Organism: Maribacter spongiicola. Proteins placed by automatic annotation (unreviewed entries).

Member: beta-ketoacyl-[acyl-carrier-protein] synthase III (EC 2.3.1.180). Genes: fabH (CLV90_3761, A0A4R7JML0), fabH (CLV90_0246, A0A4R7K5B7)
  malonyl-[ACP] + acetyl-CoA + H(+) = 3-oxobutanoyl-[ACP] + CO2 + CoA [RHEA:12080]
Member: 3-oxoacyl-[acyl-carrier-protein] reductase (EC 1.1.1.100). Genes: CLV90_2220 (A0A4R7K3Q5)
  a (3R)-hydroxyacyl-[ACP] + NADP(+) = a 3-oxoacyl-[ACP] + NADPH + H(+) [RHEA:17397]
Member: beta-ketoacyl-[acyl-carrier-protein] synthase I (EC 2.3.1.41); beta-ketoacyl-[acyl-carrier-protein] synthase II (EC 2.3.1.179). Genes: CLV90_0180 (A0A4R7K4K5)
  a fatty acyl-[ACP] + malonyl-[ACP] + H(+) = a 3-oxoacyl-[ACP] + holo-[ACP] + CO2 [RHEA:22836]
  (9Z)-hexadecenoyl-[ACP] + malonyl-[ACP] + H(+) = 3-oxo-(11Z)-octadecenoyl-[ACP] + holo-[ACP] + CO2 [RHEA:55040]
Other members. Genes: CLV90_0245 (A0A4R7K5X7), acpP (CLV90_0181, A0A4R7K6V6)

Pathway: fatty acid biosynthesis (lipid metabolism) in Maribacter spongiicola.
